Organism: Jatropha curcas
Source: PlantRegMap
Method: promoter scan with the factor's binding motif, no further support

Genes with the motif in their promoter (125):
Jcr4S00005.260, Jcr4S00006.270, Jcr4S00012.240, Jcr4S00021.370, Jcr4S00034.200, Jcr4S00036.60, Jcr4S00037.30, Jcr4S00047.100, Jcr4S00059.110, Jcr4S00061.40, Jcr4S00063.140, Jcr4S00072.30, Jcr4S00105.90, Jcr4S00128.110, Jcr4S00138.50, Jcr4S00142.10, Jcr4S00166.20, Jcr4S00177.50, Jcr4S00213.70, Jcr4S00215.100, Jcr4S00288.50, Jcr4S00293.90, Jcr4S00297.70, Jcr4S00301.20, Jcr4S00343.90,
Jcr4S00375.50, Jcr4S00379.160, Jcr4S00409.130, Jcr4S00425.50, Jcr4S00455.60, Jcr4S00476.80, Jcr4S00502.80, Jcr4S00524.90, Jcr4S00535.130, Jcr4S00562.110, Jcr4S00566.70, Jcr4S00574.100, Jcr4S00680.20, Jcr4S00691.40, Jcr4S00719.130, Jcr4S00736.160, Jcr4S00828.100, Jcr4S00874.50, Jcr4S00880.60, Jcr4S00911.10, Jcr4S00939.30, Jcr4S00940.20, Jcr4S01102.90, Jcr4S01139.60, Jcr4S01180.40,
Jcr4S01180.50, Jcr4S01298.10, Jcr4S01519.120, Jcr4S01554.80, Jcr4S01613.80, Jcr4S01621.70, Jcr4S01762.20, Jcr4S01890.20, Jcr4S01974.120, Jcr4S01977.10, Jcr4S02037.10, Jcr4S02112.40, Jcr4S02187.10, Jcr4S02222.10, Jcr4S02395.30, Jcr4S02545.70, Jcr4S02741.20, Jcr4S02750.10, Jcr4S02805.100, Jcr4S02902.40, Jcr4S02912.30, Jcr4S02940.70, Jcr4S02955.30, Jcr4S03117.20, Jcr4S03128.10,
Jcr4S03208.30, Jcr4S03213.40, Jcr4S03291.20, Jcr4S03571.20, Jcr4S04262.50, Jcr4S04548.10, Jcr4S04672.10, Jcr4S05121.10, Jcr4S05138.40, Jcr4S05165.30, Jcr4S05245.20, Jcr4S05415.80, Jcr4S05416.20, Jcr4S05497.30, Jcr4S05518.30, Jcr4S05593.40, Jcr4S05652.10, Jcr4S06198.20, Jcr4S06578.20, Jcr4S06960.10, Jcr4S06973.20, Jcr4S06973.30, Jcr4S07001.10, Jcr4S07050.20, Jcr4S07187.10,
Jcr4S07413.10, Jcr4S07722.10, Jcr4S08026.10, Jcr4S08109.20, Jcr4S08220.40, Jcr4S08247.30, Jcr4S08278.20, Jcr4S08338.30, Jcr4S08431.30, Jcr4S08434.20, Jcr4S08457.20, Jcr4S09375.10, Jcr4S09392.10, Jcr4S10051.30, Jcr4S10074.20, Jcr4S10232.10, Jcr4S10861.20, Jcr4S11180.30, Jcr4S13007.20, Jcr4S13361.10, Jcr4S15357.10, Jcr4S21368.20, Jcr4S23150.10, Jcr4U31095.20, Jcr4U33184.10

Regulon: Jcr4S02369.30 targets
